BBSome-mediated cargo-targeting to cilium

Organism: Xenopus tropicalis
Source: Reactome R-XTR-5620922; GO: cilium assembly (GO:0060271)

Inferred computationally, by protein orthology, from the curated human pathway; names of forms and residue numbers follow that pathway's proteins.

Part of: Cargo trafficking to the periciliary membrane

PMID: 19081074, 19575670, 17574030, 22072986, 20603001, 22139371, 24296415, 15231740

Steps, following the curated links (steps without a link are placed after those that make their inputs):

1. ARL6:GTP and the BBSome bind ciliary cargo
ARL6:GTP [plasma membrane] + BBSome ciliary cargo [plasma membrane] + BBSome [cytosol] → ARL6:GTP:BBSome:ciliary cargo [plasma membrane]
Where:
  ARL6:GTP = complex of GTP, ARL6
  BBSome ciliary cargo = any of SSTR3, SMO, mchr1.2
  BBSome = complex of BBS9, BBS1, BBS7, Ghost homologue of BBS4, Ghost homologue of BBIP1, BBS5, BBS2, TTC8
  ARL6:GTP:BBSome:ciliary cargo = complex of ARL6:GTP, BBSome ciliary cargo, BBSome
PMID: 19575670, 25443296, 15258860, 22072986, 20603001, 22389062, 22139371, 24296415, 15314642
Leads to: step 2

2. ARL6:GTP and the BBSome target cargo to the primary cilium
ARL6:GTP:BBSome:ciliary cargo [plasma membrane] → ARL6:GTP:BBSome:ciliary cargo [ciliary membrane]
Inhibitors (-): LZTFL1 oligomer:BBSome [cytosol]
Where:
  LZTFL1 oligomer:BBSome = complex of LZTFL1 oligomer, BBSome
  LZTFL1 oligomer = complex of 2 LZTFL1
PMID: 19575670, 22072986, 20603001, 22139371, 24296415

3. BBSome binds RAB3IP
RAB3IP [cytosol] + BBSome [cytosol] → RAB3IP:BBSome [ciliary basal body]
Where:
  RAB3IP:BBSome = complex of RAB3IP, BBSome
PMID: 19081074, 11252952, 17574030, 21427764, 24296415, 23351793

4. LZTFL1 binds the BBSome and prevents its traffic to the cilium
LZTFL1 oligomer + BBSome → LZTFL1 oligomer:BBSome
Location: cytosol
PMID: 25446516, 20233871, 22072986

Participating genes (12): arl6, bbs1, bbs2, bbs5, bbs7, bbs9, lztfl1, mchr1.2, rab3ip, smo, sstr3, ttc8